Heme O biosynthesis in Vibrio toranzoniae

Class: Porphyrin-containing compound metabolism. Proteins placed by automatic annotation (unreviewed entries).

Sub-pathway: heme O from protoheme
Step 1 of 1: heme o synthase (EC 2.5.1.141). Genes: cyoE (APQ14_16780, A0A109D5J3), cyoE (APQ14_07550, A0A109D9M8)
  heme b + (2E,6E)-farnesyl diphosphate + H2O = Fe(II)-heme o + diphosphate [RHEA:28070]
